L-phenylalanine biosynthesis in Enteractinococcus coprophilus

Class: Amino-acid biosynthesis. Proteins placed by automatic annotation (unreviewed entries).

Sub-pathway: phenylpyruvate from prephenate
Step 1 of 1: prephenate dehydratase (EC 4.2.1.51). Genes: pheA (FB556_0938, A0A543APF9)
  prephenate + H(+) = 3-phenylpyruvate + CO2 + H2O [RHEA:21648]
